Organism: Aegilops tauschii
Source: MapMan bin assignment (PLAZA 5.0)

Basal transcription factor (6):
AET7Gv20736800, AET5Gv21216200, AET1Gv21020700, AET4Gv20535200, AET4Gv20389700, AET1Gv21013300

Transcription factor (80):
AET6Gv20072900, AET7Gv20622200, AET6Gv20184800, AET6Gv20073600, AET6Gv20037800, AET6Gv20039700, AET6Gv20044100, AET6Gv20075100, AET7Gv20509700, AET6Gv20047600, AET6Gv20687300, AET6Gv20175300, AET6Gv20039100, AET6Gv20071400, AET5Gv20080600, AET6Gv20046700, AET4Gv20217300, AET6Gv20162600, AET2Gv20575300, AET6Gv20046800, AET5Gv21154700, AET6Gv20038000, AET6Gv20070900, AET1Gv20167600, AET6Gv20084700,
AET6Gv20070600, AET6Gv20041400, AET1Gv20625700, AET6Gv20036300, AET6Gv20039300, AET6Gv20071100, AET6Gv20074500, AET7Gv20481700, AET4Gv20351200, AET1Gv20614100, AET2Gv21163300, AET7Gv20613500, AET6Gv20036000, AET1Gv20747300, AET1Gv21037300, AET7Gv20470600, AET2Gv21060900, AET6Gv20080100, AET6Gv20043100, AET7Gv20469600, AET6Gv20073000, AET6Gv20071700, AET2Gv21076700, AET7Gv20605800, AET3Gv21120200,
AET6Gv20162200, AET7Gv21127800, AET5Gv21104000, AET6Gv20755200, AET7Gv20470200, AET6Gv20036200, AET6Gv20080000, AET6Gv20038800, AET7Gv20472000, AET1Gv20982800, AET6Gv20044800, AET6Gv20546800, AET6Gv20040200, AET2Gv20400000, AET6Gv20755100, AET1Gv20613200, AET1Gv20775300, AET5Gv20843400, AET6Gv20041800, AET6Gv20854400, AET6Gv20044700, AET6Gv20566200, AET6Gv20046900, AET5Gv20080500, AET4Gv20682100,
AET6Gv20075400, AET6Gv20043800, AET5Gv20575500, AET6Gv20754700, AET4Gv20167800

MapMan bin: RNA biosynthesis > organelle machinery > transcriptional regulation
Identifier: 15.6.2
Parent bin: RNA biosynthesis > organelle machinery
Child terms with annotated genes: RNA biosynthesis > organelle machinery > transcriptional regulation > basal transcription factor (Sigma) (6); RNA biosynthesis > organelle machinery > transcriptional regulation > transcription factor (mTERF) (80)
